Glyoxylate cycle in Moraxella cuniculi DSM 21768

Class: Carbohydrate metabolism. Proteins placed by automatic annotation (unreviewed entries).

Sub-pathway: (S)-malate from isocitrate
Step 2 of 2: malate synthase (EC 2.3.3.9). Genes: glcB (SAMN02745664_104115, A0A1N7EEM9)
  glyoxylate + acetyl-CoA + H2O = (S)-malate + CoA + H(+) [RHEA:18181]
